Organism: Olea europaea var. sylvestris

Inferred computationally, by protein orthology, from the curated rice pathway; names of forms and residue numbers follow that pathway's proteins.

Steps:

1. glutamate synthase (NADPH)
Reaction: L-Gln + 2OG + NADPH + H+ -> 2 L-Glu + NADP+
Compartment: plastid stroma
Catalyst: glutamate synthase (NADPH) [cytosol], glutamate synthase (NADPH) activity (EC 1.4.1.13)
Where:
  L-Gln = L-glutamine zwitterion
  2OG = 2-oxoglutarate(2-)
  L-Glu = L-glutamate(1-)
  glutamate synthase (NADPH) = any of OE9A074087, Homologues of hydroxyacid oxidase 1 (LOC_OS03G57220.1)
  Homologues of hydroxyacid oxidase 1 (LOC_OS03G57220.1) = any of OE9A113573, OE9A016382, OE9A100805

Genes (4): OE9A016382, OE9A074087, OE9A100805, OE9A113573

These steps make up the pathway: Glutamate biosynthesis I
Plant Reactome R-OES-1119596; GO: L-glutamate biosynthetic process (GO:0097054)

Part of: Amino acid biosynthesis